EMBL GEMs Erwinia amylovora CFBP1430: genome-scale metabolic model of Erwinia amylovora CFBP1430
Built automatically with CarveMe from the RefSeq genome (Machado et al. 2018, PMID 30192979).

The model has 2312 reactions, 1551 metabolites and 1033 genes. Metabolites by compartment: cytosol 864, periplasm 390, extracellular space 297.
The model file names no subsystems; reactions are grouped by the subsystem or pathway that their identifiers have in BiGG, VMH, KEGG or MetaCyc, so a group may be only a fragment of its pathway.

Subsystems (reactions, genes):
- Exchange and demand reactions: 294, 0
- Transport, Inner Membrane: 251, 158
- Transport, Outer Membrane Porin: 248, 7
- Glycerophospholipid metabolism: 219, 22
- Cofactor and Prosthetic Group Biosynthesis: 151, 148
- Nucleotide Salvage Pathway: 125, 74
- Cell Envelope Biosynthesis: 121, 49
- Alternate Carbon Metabolism: 100, 74
- Transport: 84, 112
- Lipopolysaccharide Biosynthesis / Recycling: 61, 51
- Membrane Lipid Metabolism: 58, 27
- Inorganic Ion Transport and Metabolism: 58, 53
- Transport, extracellular: 46, 25
- Arginine and proline metabolism: 42, 41
- Murein Recycling: 34, 35
- Transport, Outer Membrane: 33, 16
- Oxidative Phosphorylation: 28, 43
- Purine and Pyrimidine Biosynthesis: 24, 24
- Glycolysis / Gluconeogenesis: 22, 31
- Tyrosine, Tryptophan, and Phenylalanine Metabolism: 22, 22
- Valine, leucine, and isoleucine metabolism: 17, 18
- Methionine Metabolism: 15, 16
- Histidine metabolism: 15, 14
- Threonine and Lysine Metabolism: 14, 19
- Reactions with no subsystem: 14, 15
- Cysteine Metabolism: 13, 30
- Citric Acid Cycle: 12, 17
- Murein Biosynthesis: 12, 9
- Glycine and Serine Metabolism: 10, 9
- Pentose phosphate pathway: 10, 9
- Folate Metabolism: 9, 9
- Pyruvate metabolism: 8, 10
- Alanine and Aspartate Metabolism: 8, 12
- Nitrogen metabolism: 7, 4
- Sulfur metabolism: 6, 4
- Lysine metabolism: 6, 4
- Carbohydrates and related molecules: 6, 3
- Aromatic Compounds Degradation, B Ketoadipate pathway: 5, 2
- 4 hydroxyphenylacetate catabolism: 5, 3
- Glutamate metabolism: 5, 5
- Anaplerotic Reactions: 5, 6
- Methylglyoxal Metabolism: 4, 10
- Aromatic Acid Breakdown: 3, 7
- Tyrosine metabolism: 3, 2
- Fatty Acid Degradation: 3, 3
- ATP-driven transport: 3, 13
- Fatty acid activation: 3, 1
- Fatty Acid Metabolism: 3, 4
- Glyoxylate Metabolism: 3, 2
- NAD Metabolism: 3, 1
- Glycerolipid metabolism: 2, 2
- Aromatic Compound degradation: 2, 1
- Butanoate metabolism: 2, 5
- Other Amino Acid Metabolism: 2, 2
- Nucleotides: 2, 1
- Nucleotide Metabolism: 2, 2
- Phosphate and sulfur: 2, 2
- Glyoxylate and dicarboxylate metabolism: 2, 2
- Starch and sucrose metabolism: 2, 2
- Biomass and maintenance functions: 2, 3
- Respiration: 2, 1
- Glycine, serine, alanine, and threonine metabolism: 2, 2
- Urea cycle and metabolism of amino groups: 1, 1
- Carbohydrate Metabolism: 1, 1
- Vitamins and Cofactor Biosynthesis: 1, 1
- Redox Metabolism: 1, 1
- beta-Alanine metabolism: 1, 0
- ARG transport: 1, 1
- Glycine, serine and threonine metabolism: 1, 1
- Alternate Carbon and Nitrogen source, Amines and Polyamines Metabolism: 1, 1
- Cellulose Metabolism: 1, 0
- Methane metabolism: 1, 2
- Iron uptake and metabolism: 1, 3
- Membrane bioenergetics: 1, 1
- Photosynthesis: 1, 0
- Glycolysis: 1, 2
- Galactose metabolism: 1, 0
- Calvin cycle/Pentose phosphate pathway: 1, 1
- Purine metabolism: 1, 1
- Glutathione metabolism: 1, 1
- Central Metabolism: 1, 1
- Polyprenyl Metabolism: 1, 1
- Inositol phosphate metabolism: 1, 0
- Inositol Metabolism: 1, 1
- Oxidoreduction of electron transfer metabolites: 1, 13
- Other: 1, 0
- Nitrite metabolism: 1, 1
- ORN transport: 1, 4
- Amino Acid Metabolism: 1, 1
- Raffinose Metabolism: 1, 1
- Alternate Carbon source: 1, 0
- Fructose and mannose metabolism: 1, 1
- PEP-dependent transporter: 1, 5
- Secondary transporters: 1, 1
- Cofactor and Prosthetic Group Metabolism: 1, 4
- Thiamine metabolism: 1, 0
- Tryptophan metabolism: 1, 3
- Nucleotides and nucleic acids: 1, 4
- Pyrimidine metabolism: 1, 1

Biomass reaction Biomass reaction: 0.000215957 10-Formyltetrahydrofolate + 0.497466 L-Alanine + 0.000215957 S-Adenosyl-L-methionine + 0.286451 L-Arginine + 0.233442 L-Asparagine + 0.233442 L-Aspartate + 52.4155 ATP + 0.00504062 Calcium + 0.00504062 Chloride + 0.000557809 Coenzyme A + 9.68419e-05 Co2+ + 0.129292 CTP + 0.000686609 Cu2+ + 0.0886878 L-Cysteine + 0.0253397 DATP + 0.0261638 DCTP + 0.0261638 DGTP + 0.0253397 DTTP + 0.000215957 Flavin adenine dinucleotide oxidized + 0.00650293 Fe2+ + 0.00756142 Fe3+ + 0.254849 L-Glutamine + 0.254849 L-Glutamate + 0.59329 Glycine + 0.208303 GTP + 47.0666 H2O + 0.0917461 L-Histidine + 0.281354 L-Isoleucine + 0.189029 Potassium + 0.436303 L-Leucine + 0.332324 L-Lysine + 0.148832 L-Methionine + 0.00840103 Magnesium + 0.000215957 5,10-Methylenetetrahydrofolate + 0.000669178 Mn2+ + 9.68419e-05 Menaquinol 8 + 0.00177318 Nicotinamide adenine dinucleotide + 0.000432883 Nicotinamide adenine dinucleotide phosphate + 0.179414 L-Phenylalanine + 0.214074 L-Proline + 0.000215957 Pyridoxal 5'-phosphate + 0.000215957 Riboflavin + 0.208977 L-Serine + 0.004201 Sulfate + 0.000215957 5,6,7,8-Tetrahydrofolate + 0.000215957 Thiamine diphosphate + 0.245675 L-Threonine + 0.0550478 L-Tryptophan + 0.133541 L-Tyrosine + 0.0968419 Undecaprenyl-diphospho-N-acetylmuramoyl-(N-acetylglucosamine)-L-ala-D-glu-meso-2,6-diaminopimeloyl-D-ala-D-ala + 0.139553 UTP + 0.409798 L-Valine + 0.000330231 Zinc => 52.2462 ADP + 52.2462 H+ + 52.242 Phosphate + 0.749462 Diphosphate